Organism: Sphingosinicella soli. Proteins placed by automatic annotation (unreviewed entries).

Sub-pathway: glycolate from 2-phosphoglycolate
Step 1 of 1: phosphoglycolate phosphatase (EC 3.1.3.18). Genes: GGQ98_002632 (A0A7W7B4I7)
  2-phosphoglycolate + H2O = glycolate + phosphate [RHEA:14369]

Pathway: glycolate biosynthesis (organic acid metabolism) in Sphingosinicella soli.
